Steroid biosynthesis in Nipponia nippon

Class: Lipid metabolism. Proteins placed by automatic annotation (unreviewed entries).

Other members. Genes: Y956_01317 (A0A091UQL1)
